GDP-L-fucose biosynthesis via de novo pathway in Horticoccus luteus

Class: Nucleotide-sugar biosynthesis. Proteins placed by automatic annotation (unreviewed entries).

Sub-pathway: GDP-L-fucose from GDP-alpha-D-mannose
Step 2 of 2: GDP-L-fucose synthase (EC 1.1.1.271). Genes: fcl (K0B96_11265, A0A8F9TRX2)
  GDP-beta-L-fucose + NADP(+) = GDP-4-dehydro-alpha-D-rhamnose + NADPH + H(+) [RHEA:18885]
